Organism: Flaviramulus BrNp1-15, genome GCF_022259695.1 (Bacteroidota); 6 of 6 orthologous groups of one pathway present.

- RnfA, Na+-translocating ferredoxin:NAD+ oxidoreductase RNF, RnfA subunit (COG4657; EC 7.2.1.2): MBM09_RS03560 (WP_238675482.1, 191 aa)
- RnfB, Na+-translocating ferredoxin:NAD+ oxidoreductase RNF, RnfB subunit (COG2878; EC 7.2.1.2): MBM09_RS03585 (WP_238675487.1, 296 aa)
- RnfC, Na+-translocating ferredoxin:NAD+ oxidoreductase  RNF, RnfC subunit (COG4656; EC 7.2.1.2): MBM09_RS03580 (WP_238675486.1, 442 aa)
- RnfD, Na+-translocating ferredoxin:NAD+ oxidoreductase  RNF, RnfD subunit (COG4658; EC 7.2.1.2): MBM09_RS03575 (WP_238675485.1, 336 aa)
- RnfE, Na+-translocating ferredoxin:NAD+ oxidoreductase  RNF, RnfE subunit (COG4660; EC 7.2.1.2): MBM09_RS03565 (WP_238675483.1, 199 aa)
- RnfG, Na+-translocating ferredoxin:NAD+ oxidoreductase RNF, RnfG subunit (COG4659; EC 7.2.1.2): MBM09_RS03570 (WP_238675484.1, 198 aa), MBM09_RS12020 (WP_238673974.1, 175 aa)

Pathway or system: Na+-translocating Fd:NADH oxidoreductase.
